A KEGG organism pathway
Organism: Hypericibacter adhaerens (Prokaryotes > Bacteria > Alphaproteobacteria > Hypericibacter)
Projected from a reference pathway through KEGG orthologs, so not all of it need apply to this organism.

[Interactions and regulation (reference wiring, genes placed by orthology)]
- Sulfate/Thiosulfate is linked to the complex of cysA + FRZ61_24910 [cysW] + FRZ61_24900 [cysU] (relation type not given).
- Orthophosphate is linked to the complex of pstB + pstA + pstC + pstS (relation type not given).
- Orthophosphoric monoester is linked to the complex of phnC + phnE + phnD (relation type not given).
- Lipopolysaccharide is linked to the complex of FRZ61_35630 [wzt] + rfbD (relation type not given).
- Alkanesulfonate is linked to the complex of FRZ61_26690 [ssuB] + FRZ61_26680 [ssuC] + FRZ61_26670 [ssuA] (relation type not given).
- Octopine/Nopaline is linked to nocT (relation type not given).
- Spermidine/Putrescine is linked to the complex of potA group (potA, fbpC, FRZ61_10880 [potA], FRZ61_13230 [potA], FRZ61_16840 [potA], FRZ61_20070 [potA], FRZ61_21600 [potA], FRZ61_27610 [potA], FRZ61_27780 [potA], FRZ61_31220 [potA], FRZ61_36400 [potA], FRZ61_36830 [potA], FRZ61_42560 [potA], FRZ61_47860 [potA], FRZ61_48340 [potA]) + FRZ61_03300 [potB] group (FRZ61_03300 [potB], FRZ61_10900 [potB], FRZ61_11890 [potB], FRZ61_13180 [potB], FRZ61_13270 [potB], FRZ61_20050 [potB], FRZ61_21610 [potB], FRZ61_23390 [potB], FRZ61_27640 [potB], FRZ61_27770 [potB], FRZ61_31240 [potB], FRZ61_36390 [potB], FRZ61_36810 [potB], FRZ61_47880 [potB], FRZ61_48350 [potB], FRZ61_52140 [potB]) + potC group (potC, FRZ61_03310 [potC], FRZ61_10890 [potC], FRZ61_13170 [potC], FRZ61_16830 [potC], FRZ61_20060 [potC], FRZ61_21620 [potC], FRZ61_23380 [potC], FRZ61_27630 [potC], FRZ61_27760 [potC], FRZ61_31230 [potC], FRZ61_36380 [potC], FRZ61_36820 [potC], FRZ61_47870 [potC], FRZ61_52130 [potC]) + potD group (potD, FRZ61_03280 [potD], FRZ61_09090 [potD], FRZ61_10910 [potD], FRZ61_11870 [potD], FRZ61_12220 [potD], FRZ61_13150 [potD], FRZ61_13190 [potD], FRZ61_13280 [potD], FRZ61_15700 [potD], FRZ61_15770 [potD], FRZ61_16810 [potD], FRZ61_18750 [potD], FRZ61_19530 [potD], FRZ61_20040 [potD], FRZ61_20820 [potD], FRZ61_20940 [potD], FRZ61_20960 [potD], FRZ61_21590 [potD], FRZ61_23400 [potD], FRZ61_23800 [potD], FRZ61_27930 [potD], FRZ61_31250 [potD], FRZ61_36370 [potD], FRZ61_36800 [potD], FRZ61_42490 [potD], FRZ61_47890 [potD], FRZ61_48330 [potD], FRZ61_52150 [potD]) (relation type not given).
- Thiamine is linked to the complex of thiQ + thiP + tbpA (relation type not given).
- Fe3+ is linked to the complex of FRZ61_18870 [afuC] + fbpA3 + fbpA (relation type not given).
- Molybdate is linked to the complex of modC + FRZ61_25130 [modB] + modA (relation type not given).
- L-Amino acid is linked to the complex of aapP + FRZ61_23900 [aapM] + FRZ61_23910 [aapQ] + FRZ61_23920 [aapJ] (relation type not given).
- Lipoprotein is linked to the complex of lolD1 + FRZ61_22750 [lolC_E_F] (relation type not given).
- L-Arginine/L-Ornithine is linked to the complex of FRZ61_48910 [aotP] + FRZ61_48930 [aotQ] + aotM + FRZ61_48920 [aotJ] (relation type not given).
- Lipopolysaccharide is linked to the complex of FRZ61_02190 [lptB] + FRZ61_23520 [lptG]/FRZ61_30820 [lptG] + FRZ61_23510 [lptF]/FRZ61_30810 [lptF] (relation type not given).
- Heme is linked to the complex of ccmA + FRZ61_48820 [ccmB] + FRZ61_48830 [ccmC] (relation type not given).
- Maltose/Maltodextrin is linked to FRZ61_10680 [malK] group (FRZ61_10680 [malK], FRZ61_10590 [msmX], FRZ61_25770 [msmX], FRZ61_28540 [msmX], FRZ61_28550 [msmX], FRZ61_29950 [msmX], FRZ61_29960 [msmX], FRZ61_41100 [msmX], FRZ61_41720 [msmX], FRZ61_41730 [msmX], FRZ61_43110 [msmX], FRZ61_43550 [msmX], FRZ61_46830 [msmX]) (relation type not given).
- Betaine/Choline/L-Proline is linked to the complex of proV group (proV, FRZ61_09680 [proV], FRZ61_15810 [proV], FRZ61_15850 [proV], FRZ61_36730 [proV]) + FRZ61_09690 [proW] group (FRZ61_09690 [proW], FRZ61_15820 [proW], FRZ61_15840 [proW], FRZ61_25370 [proW], FRZ61_36740 [proW]) + FRZ61_09670 [proX] group (FRZ61_09670 [proX], FRZ61_15800 [proX], FRZ61_15830 [proX], FRZ61_25360 [proX], FRZ61_36720 [proX]) (relation type not given).
- Betaine/Choline/L-Proline is linked to the complex of FRZ61_19190 [opuA] + FRZ61_19170 [opuBD]/FRZ61_19180 [opuBD] + FRZ61_19160 [opuC] (relation type not given).
- Galactose oligosaccharide/Cyclomaltodextrin/Maltodextrin is linked to FRZ61_10680 [malK] group (relation type not given).
- L-Valine/L-Leucine/L-Isoleucine is linked to the complex of livF group (livF, FRZ61_01230 [livF], FRZ61_01800 [livF], FRZ61_03990 [livF], FRZ61_18690 [livF], FRZ61_26570 [livF], FRZ61_28890 [livF], FRZ61_33650 [livF], FRZ61_33880 [livF], FRZ61_34000 [livF], FRZ61_41990 [livF], FRZ61_51750 [livF]) + livG group (livG, FRZ61_01750 [livG], FRZ61_03980 [livG], FRZ61_10320 [livG], FRZ61_10740 [livG], FRZ61_10810 [livG], FRZ61_11770 [livG], FRZ61_18700 [livG], FRZ61_26580 [livG], FRZ61_33660 [livG], FRZ61_33890 [livG], FRZ61_41390 [livG], FRZ61_51760 [livG]) + FRZ61_01210 [livM] group (FRZ61_01210 [livM], FRZ61_01770 [livM], FRZ61_04010 [livM], FRZ61_10330 [livM], FRZ61_10730 [livM], FRZ61_10830 [livM], FRZ61_11740 [livM], FRZ61_18710 [livM], FRZ61_26590 [livM], FRZ61_28870 [livM], FRZ61_33670 [livM], FRZ61_33860 [livM], FRZ61_34020 [livM], FRZ61_41370 [livM], FRZ61_42010 [livM], FRZ61_51770 [livM]) + FRZ61_01200 [livH] group (FRZ61_01200 [livH], FRZ61_01760 [livH], FRZ61_04000 [livH], FRZ61_10340 [livH], FRZ61_10720 [livH], FRZ61_10840 [livH], FRZ61_11750 [livH], FRZ61_18720 [livH], FRZ61_26600 [livH], FRZ61_26610 [livH], FRZ61_28880 [livH], FRZ61_33680 [livH], FRZ61_33870 [livH], FRZ61_34010 [livH], FRZ61_41360 [livH], FRZ61_42020 [livH], FRZ61_51780 [livH]) + FRZ61_01180 [livK] group (FRZ61_01180 [livK], FRZ61_01780 [livK], FRZ61_03970 [livK], FRZ61_10350 [livK], FRZ61_10690 [livK], FRZ61_10820 [livK], FRZ61_11800 [livK], FRZ61_18730 [livK], FRZ61_26550 [livK], FRZ61_28910 [livK], FRZ61_33690 [livK], FRZ61_33900 [livK], FRZ61_33990 [livK], FRZ61_41380 [livK], FRZ61_42030 [livK], FRZ61_51790 [livK]) (relation type not given).
- Melibiose/Raffinose/Isomaltotriose is linked to the complex of FRZ61_10590 [msmX] group (FRZ61_10590 [msmX], FRZ61_25770 [msmX], FRZ61_28540 [msmX], FRZ61_28550 [msmX], FRZ61_29950 [msmX], FRZ61_29960 [msmX], FRZ61_41100 [msmX], FRZ61_41720 [msmX], FRZ61_41730 [msmX], FRZ61_43110 [msmX], FRZ61_43550 [msmX], FRZ61_46830 [msmX]) + FRZ61_10660 [msmG]/FRZ61_41180 [msmG]/FRZ61_46840 [msmG] + FRZ61_10650 [msmF]/FRZ61_41190 [msmF]/FRZ61_46850 [msmF] + FRZ61_10640 [msmE] (relation type not given).
- Mannitol/D-Sorbitol is linked to FRZ61_10680 [malK] group (relation type not given).
- D-Methionine is linked to the complex of metN + FRZ61_28960 [metI] + FRZ61_28970 [metQ] (relation type not given).
- Urea is linked to the complex of FRZ61_00820 [urtE]/FRZ61_41930 [urtE] + FRZ61_00830 [urtD]/FRZ61_41920 [urtD] + FRZ61_00840 [urtC]/FRZ61_41910 [urtC] + FRZ61_00850 [urtB]/FRZ61_41900 [urtB] + FRZ61_00860 [urtA]/FRZ61_41890 [urtA] (relation type not given).
- Sucrose/Maltose/alpha,alpha-Trehalose is linked to FRZ61_10590 [msmX] group (relation type not given).
- Oligopeptide is linked to the complex of FRZ61_40150 [oppF] + FRZ61_40140 [oppD] + FRZ61_40130 [oppC] + FRZ61_40120 [oppB] + FRZ61_40110 [oppA] (relation type not given).
- Dipeptide/Heme/5-Aminolevulinate is linked to the complex of dppF + FRZ61_11220 [dppD] + dppC + dppB + FRZ61_11250 [dppA] (relation type not given).
- alpha,alpha-Trehalose/Maltose is linked to FRZ61_10680 [malK] (relation type not given).
- Cellobiose is linked to FRZ61_10590 [msmX] group (relation type not given).
- alpha-1,5-L-Arabinobiose/alpha-1,5-L-Arabinotriose/alpha-1,5-L-Arabinotetraose is linked to FRZ61_10590 [msmX] group (relation type not given).
- Chitobiose is linked to FRZ61_10590 [msmX] group (relation type not given).
- Phospholipid is linked to the complex of FRZ61_12470 [mlaF]/FRZ61_12940 [mlaF]/FRZ61_31010 [mlaF] + FRZ61_12480 [mlaE]/FRZ61_12930 [mlaE]/FRZ61_31000 [mlaE] + FRZ61_04490 [mlaC]/FRZ61_11190 [mlaC] + FRZ61_12460 [mlaD]/FRZ61_12950 [mlaD] (relation type not given).
- D-Glucose/D-Mannose is linked to FRZ61_10590 [msmX] group (relation type not given).
- Adenosine/Inosine/Uridine is linked to the complex of FRZ61_38720 [bmpA] + FRZ61_38690 [nupC] + FRZ61_38710 [nupA] + FRZ61_38700 [nupB] (relation type not given).
- AI-2/D-Ribose/D-Xylose is linked to the complex of rbsA1 group (rbsA1, rbsA2, rbsA, FRZ61_08470 [rbsA], FRZ61_35870 [rbsA], FRZ61_36610 [rbsA], FRZ61_41250 [rbsA], FRZ61_45930 [rbsA]) + rbsC group (rbsC, FRZ61_00140 [rbsC], FRZ61_00150 [rbsC], FRZ61_01080 [rbsC], FRZ61_01100 [rbsC], FRZ61_02690 [rbsC], FRZ61_02710 [rbsC], FRZ61_02810 [rbsC], FRZ61_02830 [rbsC], FRZ61_05590 [rbsC], FRZ61_05610 [rbsC], FRZ61_05730 [rbsC], FRZ61_05740 [rbsC], FRZ61_06190 [rbsC], FRZ61_06210 [rbsC], FRZ61_06690 [rbsC], FRZ61_08500 [rbsC], FRZ61_08510 [rbsC], FRZ61_16980 [rbsC], FRZ61_17620 [rbsC], FRZ61_17640 [rbsC], FRZ61_26800 [rbsC], FRZ61_26810 [rbsC], FRZ61_28260 [rbsC], FRZ61_28280 [rbsC], FRZ61_35860 [rbsC], FRZ61_36590 [rbsC], FRZ61_36600 [rbsC], FRZ61_41240 [rbsC], FRZ61_41300 [rbsC], FRZ61_45920 [rbsC], FRZ61_46060 [rbsC]) + rbsB group (rbsB, FRZ61_00120 [rbsB], FRZ61_01090 [rbsB], FRZ61_02700 [rbsB], FRZ61_02820 [rbsB], FRZ61_05600 [rbsB], FRZ61_05710 [rbsB], FRZ61_06200 [rbsB], FRZ61_08460 [rbsB], FRZ61_16950 [rbsB], FRZ61_17420 [rbsB], FRZ61_17630 [rbsB], FRZ61_26830 [rbsB], FRZ61_28270 [rbsB], FRZ61_35840 [rbsB], FRZ61_41260 [rbsB], FRZ61_45940 [rbsB]) (relation type not given).
- Biotin is linked to FRZ61_06740 [bioY] (relation type not given).
- Biotin is linked to FRZ61_06740 [bioY] (relation type not given).
- Glycerol is linked to the complex of FRZ61_41610 [glpS] + FRZ61_41580 [glpQ] + FRZ61_41590 [glpP] + FRZ61_41560 [glpV] + FRZ61_41600 [glpT] (relation type not given).

[Genes]
- sbp (FRZ61_24890): sulfate transporter subunit [K23163]
- FRZ61_24900: sulfate ABC transporter permease [K02046]
- FRZ61_24910: sulfate ABC transporter permease subunit CysW [K02047]
- cysA (FRZ61_24920): sulfate/thiosulfate import ATP-binding protein CysA [K02045; EC 7.3.2.3]
- FRZ61_26670: ABC transporter substrate-binding protein [K15553]
- FRZ61_26680: ABC transporter permease [K15554]
- FRZ61_26690: ABC transporter ATP-binding protein [K15555; EC 7.6.2.14]
- modA (FRZ61_25140): molybdate ABC transporter substrate-binding protein [K02020]
- FRZ61_25130: molybdate ABC transporter permease [K02018]
- modC (FRZ61_25120): molybdenum import ATP-binding protein ModC [K02017; EC 7.3.2.5]
- fbpA (FRZ61_18850): iron ABC transporter substrate-binding protein [K02012]
- fbpA3 (FRZ61_18860): ABC transporter permease [K02011]
- FRZ61_18870: ABC transporter [K02010; EC 7.2.2.7]
- tbpA (FRZ61_19710): thiamine transporter substrate binding subunit [K02064]
- thiP (FRZ61_19720): thiamine/thiamine pyrophosphate ABC transporter, permease protein [K02063]
- thiQ (FRZ61_19730): thiamine import ATP-binding protein ThiQ [K02062; EC 7.6.2.15]
- FRZ61_03280: hypothetical protein [K11069]
- FRZ61_09090: spermidine/putrescine ABC transporter [K11069]
- FRZ61_10910: spermidine/putrescine ABC transporter substrate-binding protein [K11069]
- FRZ61_11870: putrescine-binding periplasmic protein [K11069]
- FRZ61_12220: spermidine/putrescine ABC transporter [K11069]
- FRZ61_13150: spermidine/putrescine ABC transporter [K11069]
- FRZ61_13190: spermidine/putrescine ABC transporter [K11069]
- FRZ61_13280: spermidine/putrescine ABC transporter [K11069]
- FRZ61_15700: spermidine/putrescine ABC transporter [K11069]
- FRZ61_15770: polyamine ABC transporter substrate-binding protein [K11069]
- FRZ61_16810: ABC transporter substrate-binding protein [K11069]
- FRZ61_18750: ABC transporter substrate-binding protein [K11069]
- FRZ61_19530: spermidine/putrescine ABC transporter [K11069]
- FRZ61_20040: spermidine/putrescine ABC transporter substrate-binding protein [K11069]
- FRZ61_20820: spermidine/putrescine ABC transporter [K11069]
- FRZ61_20940: spermidine/putrescine ABC transporter [K11069]
- FRZ61_20960: spermidine/putrescine ABC transporter [K11069]
- FRZ61_21590: ABC transporter [K11069]
- FRZ61_23400: spermidine/putrescine ABC transporter [K11069]
- FRZ61_23800: spermidine/putrescine ABC transporter [K11069]
- potD (FRZ61_27620): spermidine/putrescine ABC transporter substrate-binding protein [K11069]
- FRZ61_27930: spermidine/putrescine ABC transporter [K11069]
- FRZ61_31250: ABC transporter substrate-binding protein [K11069]
- FRZ61_36370: ABC transporter [K11069]
- FRZ61_36800: putrescine-binding periplasmic protein [K11069]
- FRZ61_42490: spermidine/putrescine ABC transporter [K11069]
- FRZ61_47890: spermidine/putrescine ABC transporter substrate-binding protein [K11069]
- FRZ61_48330: spermidine/putrescine ABC transporter substrate-binding protein [K11069]
- FRZ61_52150: potassium transporter Trk [K11069]
- FRZ61_03310: hypothetical protein [K11070]
- FRZ61_10890: peptide ABC transporter permease [K11070]
- FRZ61_13170: spermidine/putrescine ABC transporter [K11070]
- potC (FRZ61_13260): polyamine transporter PotC [K11070]
- FRZ61_16830: ABC transporter permease [K11070]
- FRZ61_20060: peptide ABC transporter permease [K11070]
- FRZ61_21620: spermidine/putrescine ABC transporter permease [K11070]
- FRZ61_23380: spermidine/putrescine ABC transporter [K11070]
- FRZ61_27630: hypothetical protein [K11070]
- FRZ61_27760: ABC transporter permease [K11070]
- FRZ61_31230: polyamine ABC transporter permease [K11070]
- FRZ61_36380: ABC transporter permease [K11070]
- FRZ61_36820: spermidine/putrescine ABC transporter permease [K11070]
- FRZ61_47870: putrescine/spermidine ABC transporter permease [K11070]
- potC (FRZ61_48360): spermidine/putrescine ABC transporter permease [K11070]
- FRZ61_52130: ABC transporter permease [K11070]
- FRZ61_03300: putrescine ABC transporter permease [K11071]
- FRZ61_10900: peptide ABC transporter permease [K11071]
- FRZ61_11890: spermidine/putrescine ABC transporter permease [K11071]
- FRZ61_13180: spermidine/putrescine ABC transporter permease [K11071]
- FRZ61_13270: spermidine/putrescine ABC transporter [K11071]
- FRZ61_20050: peptide ABC transporter permease [K11071]
- FRZ61_21610: ABC transporter permease [K11071]
- FRZ61_23390: spermidine/putrescine ABC transporter permease [K11071]
- FRZ61_27640: spermidine/putrescine ABC transporter permease [K11071]
- FRZ61_27770: ABC transporter permease [K11071]
- FRZ61_31240: polyamine ABC transporter permease [K11071]
- FRZ61_36390: ABC transporter permease [K11071]
- FRZ61_36810: spermidine/putrescine ABC transporter permease [K11071]
- FRZ61_47880: spermidine/putrescine ABC transporter permease [K11071]
- FRZ61_48350: spermidine/putrescine ABC transporter permease [K11071]
- FRZ61_52140: ABC transporter permease [K11071]
- FRZ61_10880: polyamine-transporting ATPase [K11072; EC 7.6.2.11]
- potA (FRZ61_11880): spermidine/putrescine import ATP-binding protein PotA [K11072; EC 7.6.2.11]
- FRZ61_13230: ABC transporter ATP-binding protein [K11072; EC 7.6.2.11]
- FRZ61_16840: spermidine/putrescine ABC transporter ATP-binding protein [K11072; EC 7.6.2.11]
- FRZ61_20070: polyamine-transporting ATPase [K11072; EC 7.6.2.11]
- FRZ61_21600: spermidine/putrescine ABC transporter ATP-binding protein [K11072; EC 7.6.2.11]
- potA (FRZ61_23370): spermidine/putrescine import ATP-binding protein PotA [K11072; EC 7.6.2.11]
- FRZ61_27610: ABC transporter ATP-binding protein [K11072; EC 7.6.2.11]
- FRZ61_27780: ABC transporter ATP-binding protein [K11072; EC 7.6.2.11]
- FRZ61_31220: polyamine-transporting ATPase [K11072; EC 7.6.2.11]
- FRZ61_36400: polyamine-transporting ATPase [K11072; EC 7.6.2.11]
- FRZ61_36830: polyamine-transporting ATPase [K11072; EC 7.6.2.11]
- FRZ61_42560: polyamine-transporting ATPase [K11072; EC 7.6.2.11]
- FRZ61_47860: polyamine-transporting ATPase [K11072; EC 7.6.2.11]
- FRZ61_48340: Fe3+/spermidine/putrescine ABC transporter ATP-binding protein [K11072; EC 7.6.2.11]
- fbpC (FRZ61_52160): Fe(3+) ions import ATP-binding protein FbpC [K11072; EC 7.6.2.11]
- FRZ61_09670: ABC transporter [K02002]
- FRZ61_15800: ABC transporter [K02002]
- FRZ61_15830: glycine/betaine ABC transporter substrate-binding protein [K02002]
- FRZ61_25360: histidine ABC transporter substrate-binding protein [K02002]
- FRZ61_36720: ABC transporter [K02002]
- FRZ61_09690: ABC transporter permease [K02001]
- FRZ61_15820: ABC transporter permease [K02001]
- FRZ61_15840: choline ABC transporter permease subunit [K02001]
- FRZ61_25370: hypothetical protein [K02001]
- FRZ61_36740: ABC transporter permease [K02001]
- FRZ61_09680: ABC transporter ATP-binding protein [K02000; EC 7.6.2.9]
- FRZ61_15810: ABC transporter ATP-binding protein [K02000; EC 7.6.2.9]
- FRZ61_15850: choline ABC transporter ATP-binding protein [K02000; EC 7.6.2.9]
- proV (FRZ61_25380): glycine/betaine ABC transporter [K02000; EC 7.6.2.9]
- FRZ61_36730: ABC transporter ATP-binding protein [K02000; EC 7.6.2.9]
- FRZ61_19160: hypothetical protein [K05845]
- FRZ61_19170: hypothetical protein [K05846]
- FRZ61_19180: hypothetical protein [K05846]
- FRZ61_19190: hypothetical protein [K05847; EC 7.6.2.9]
- FRZ61_10680: sugar ABC transporter ATP-binding protein [K10111; EC 7.5.2.-]
- FRZ61_10590: sugar ABC transporter ATP-binding protein [K10112; EC 7.5.2.-]
- FRZ61_25770: sn-glycerol-3-phosphate ABC transporter ATP-binding protein [K10112; EC 7.5.2.-]
- FRZ61_28540: sugar ABC transporter ATP-binding protein [K10112; EC 7.5.2.-]
- FRZ61_28550: sugar ABC transporter ATP-binding protein [K10112; EC 7.5.2.-]
- FRZ61_29950: ABC transporter ATP-binding protein [K10112; EC 7.5.2.-]
- FRZ61_29960: ABC transporter ATP-binding protein [K10112; EC 7.5.2.-]
- FRZ61_41100: ABC transporter ATP-binding protein [K10112; EC 7.5.2.-]
- FRZ61_41720: ABC transporter ATP-binding protein [K10112; EC 7.5.2.-]
- FRZ61_41730: sugar ABC transporter ATP-binding protein [K10112; EC 7.5.2.-]
- FRZ61_43110: sugar ABC transporter ATP-binding protein [K10112; EC 7.5.2.-]
- FRZ61_43550: ABC transporter ATP-binding protein [K10112; EC 7.5.2.-]
- FRZ61_46830: ABC transporter ATP-binding protein [K10112; EC 7.5.2.-]
- FRZ61_10640: hypothetical protein [K10117]
- FRZ61_10650: sugar ABC transporter permease [K10118]
- FRZ61_41190: sugar ABC transporter permease [K10118]
- FRZ61_46850: ABC transporter permease [K10118]
- FRZ61_10660: sugar ABC transporter permease [K10119]
- FRZ61_41180: binding-protein-dependent transport system inner membrane protein [K10119]
- FRZ61_46840: sugar ABC transporter permease [K10119]
- FRZ61_04490: toluene tolerance protein [K07323]
- FRZ61_11190: toluene tolerance protein [K07323]
- FRZ61_12460: paraquat-inducible protein B [K02067]
- FRZ61_12950: hypothetical protein [K02067]
- FRZ61_12480: hypothetical protein [K02066]
- FRZ61_12930: sulfate transporter [K02066]
- FRZ61_31000: ABC transporter permease [K02066]
- FRZ61_12470: ABC transporter ATP-binding protein [K02065]
- FRZ61_12940: ABC transporter ATP-binding protein [K02065]
- FRZ61_31010: ABC transporter ATP-binding protein [K02065]
- FRZ61_38720: BMP family ABC transporter substrate-binding protein [K07335]
- FRZ61_38700: ABC transporter permease [K23535]
- FRZ61_38690: ABC transporter permease [K23536]
- FRZ61_38710: sugar ABC transporter [K23537]
- FRZ61_00120: sugar ABC transporter substrate-binding protein [K10439]
- FRZ61_01090: ABC transporter substrate-binding protein [K10439]
- FRZ61_02700: ABC transporter substrate-binding protein [K10439]
- FRZ61_02820: ABC transporter substrate-binding protein [K10439]
- FRZ61_05600: ABC transporter substrate-binding protein [K10439]
- FRZ61_05710: hypothetical protein [K10439]
- FRZ61_06200: ABC transporter substrate-binding protein [K10439]
- FRZ61_08460: hypothetical protein [K10439]
- FRZ61_16950: hypothetical protein [K10439]
- FRZ61_17420: sugar ABC transporter substrate-binding protein [K10439]
- FRZ61_17630: ABC transporter substrate-binding protein [K10439]
- FRZ61_26830: hypothetical protein [K10439]
- FRZ61_28270: sugar ABC transporter substrate-binding protein [K10439]
- FRZ61_35840: sugar ABC transporter substrate-binding protein [K10439]
- rbsB (FRZ61_36620): ribose ABC transporter substrate-binding protein [K10439]
- FRZ61_41260: sugar ABC transporter substrate-binding protein [K10439]
- rbsB (FRZ61_41790): ABC transporter substrate-binding protein [K10439]
- FRZ61_45940: sugar ABC transporter substrate-binding protein [K10439]
- FRZ61_00140: monosaccharide-transporting ATPase [K10440]
- FRZ61_00150: sugar ABC transporter permease [K10440]
- FRZ61_01080: ABC transporter permease [K10440]
- FRZ61_01100: ABC transporter permease [K10440]
- FRZ61_02690: ABC transporter permease [K10440]
- FRZ61_02710: ABC transporter permease [K10440]
- FRZ61_02810: ABC transporter permease [K10440]
- FRZ61_02830: ABC transporter permease [K10440]
- FRZ61_05590: ABC transporter permease [K10440]
- FRZ61_05610: ABC transporter permease [K10440]
- FRZ61_05730: hypothetical protein [K10440]
- FRZ61_05740: hypothetical protein [K10440]
- FRZ61_06190: ABC transporter permease [K10440]
- FRZ61_06210: ABC transporter permease [K10440]
- FRZ61_06690: ABC transporter permease [K10440]
- FRZ61_08500: hypothetical protein [K10440]
- FRZ61_08510: hypothetical protein [K10440]
- FRZ61_16980: ribose ABC transporter permease [K10440]
- FRZ61_17620: ABC transporter permease [K10440]
- FRZ61_17640: ABC transporter permease [K10440]
- FRZ61_26800: ABC transporter permease [K10440]
- FRZ61_26810: ABC transporter permease [K10440]
- FRZ61_28260: ABC transporter permease [K10440]
- FRZ61_28280: ABC transporter permease [K10440]
- FRZ61_35860: sugar ABC transporter permease [K10440]
- FRZ61_36590: hypothetical protein [K10440]
- FRZ61_36600: sugar ABC transporter permease [K10440]
- FRZ61_41240: ABC transporter permease [K10440]
- FRZ61_41300: hypothetical protein [K10440]
- rbsC (FRZ61_41770): sugar ABC transporter permease [K10440]
- FRZ61_45920: ABC transporter permease [K10440]
- FRZ61_46060: hypothetical protein [K10440]
- rbsA1 (FRZ61_00130): sugar ABC transporter ATP-binding protein [K10441; EC 7.5.2.7]
- rbsA2 (FRZ61_05720): ribose import ATP-binding protein RbsA 2 [K10441; EC 7.5.2.7]
- rbsA2 (FRZ61_06700): sugar ABC transporter ATP-binding protein [K10441; EC 7.5.2.7]
- FRZ61_08470: hypothetical protein [K10441; EC 7.5.2.7]
- rbsA (FRZ61_16990): ribose import ATP-binding protein RbsA [K10441; EC 7.5.2.7]
- rbsA (FRZ61_26820): sugar ABC transporter ATP-binding protein [K10441; EC 7.5.2.7]
- FRZ61_35870: ABC transporter [K10441; EC 7.5.2.7]
- FRZ61_36610: ABC transporter [K10441; EC 7.5.2.7]
- FRZ61_41250: ABC transporter [K10441; EC 7.5.2.7]
- rbsA (FRZ61_41780): ABC transporter ATP-binding protein [K10441; EC 7.5.2.7]
- FRZ61_45930: ABC transporter [K10441; EC 7.5.2.7]
- FRZ61_41560: ABC transporter substrate-binding protein [K17321]
- FRZ61_41590: ABC transporter permease [K17322]
- FRZ61_41580: ABC transporter permease [K17323]
- FRZ61_41610: ABC transporter ATP-binding protein [K17324]
- FRZ61_41600: ABC transporter ATP-binding protein [K17325]
- pstS (FRZ61_30060): phosphate-binding protein PstS [K02040]
- pstC (FRZ61_30070): phosphate transport system permease protein [K02037]
- pstA (FRZ61_30080): phosphate transport system permease protein PstA [K02038]
- pstB (FRZ61_30090): phosphate import ATP-binding protein PstB [K02036; EC 7.3.2.1]
- phnD (FRZ61_19350): phosphonates-binding periplasmic protein [K02044]
- phnE (FRZ61_19360): phosphonate transporter PhnE [K02042]
- phnC (FRZ61_19340): phosphonates import ATP-binding protein PhnC [K02041; EC 7.3.2.2]
- nocT (FRZ61_13160): nopaline-binding periplasmic protein [K10018]
- FRZ61_23920: amino acid ABC transporter substrate-binding protein [K09969]
- FRZ61_23910: amino acid ABC transporter permease [K09970]
- FRZ61_23900: amino acid ABC transporter permease [K09971]
- aapP (FRZ61_23890): arginine ABC transporter ATP-binding protein [K09972; EC 7.4.2.1]
- FRZ61_48920: ABC transporter substrate-binding protein [K10022]
- aotM (FRZ61_48940): arginine/ornithine transporter AotM [K10023]
- FRZ61_48930: histidine/lysine/arginine/ornithine ABC transporter permease HisQ [K10024]
- FRZ61_48910: histidine/lysine/arginine/ornithine ABC transporter ATP-binding protein HisP [K10025; EC 7.4.2.1]
- FRZ61_01180: branched-chain amino acid ABC transporter substrate-binding protein [K01999]
- FRZ61_01780: ABC transporter permease [K01999]
- FRZ61_03970: amino acid ABC transporter substrate-binding protein [K01999]
- FRZ61_10350: hypothetical protein [K01999]
- FRZ61_10690: ABC transporter substrate-binding protein [K01999]
- FRZ61_10820: ABC transporter substrate-binding protein [K01999]
- FRZ61_11800: ABC transporter substrate-binding protein [K01999]
- FRZ61_18730: ABC transporter substrate-binding protein [K01999]
- FRZ61_26550: branched chain amino acid ABC transporter substrate-binding protein [K01999]
- FRZ61_28910: ABC transporter substrate-binding protein [K01999]
- FRZ61_33690: branched-chain amino acid ABC transporter substrate-binding protein [K01999]
- FRZ61_33900: branched-chain amino acid ABC transporter substrate-binding protein [K01999]
- FRZ61_33990: branched-chain amino acid ABC transporter substrate-binding protein [K01999]
- FRZ61_41380: ABC transporter substrate-binding protein [K01999]
- FRZ61_42030: branched-chain amino acid ABC transporter substrate-binding protein [K01999]
- FRZ61_51790: hypothetical protein [K01999]
- FRZ61_01200: branched-chain amino acid ABC transporter permease [K01997]
- FRZ61_01760: branched-chain amino acid ABC transporter permease [K01997]
- FRZ61_04000: branched-chain amino acid ABC transporter permease [K01997]
- FRZ61_10340: branched-chain amino acid ABC transporter permease [K01997]
- FRZ61_10720: branched-chain amino acid ABC transporter permease [K01997]
- FRZ61_10840: branched-chain amino acid ABC transporter permease [K01997]
- FRZ61_11750: branched-chain amino acid ABC transporter permease [K01997]
- FRZ61_18720: branched-chain amino acid ABC transporter permease [K01997]
- FRZ61_26600: branched-chain amino acid ABC transporter permease [K01997]
- FRZ61_26610: hypothetical protein [K01997]
- FRZ61_28880: branched-chain amino acid ABC transporter permease [K01997]
- FRZ61_33680: branched-chain amino acid ABC transporter permease [K01997]
- FRZ61_33870: branched-chain amino acid ABC transporter permease [K01997]
- FRZ61_34010: branched-chain amino acid ABC transporter permease [K01997]
- FRZ61_41360: branched-chain amino acid ABC transporter permease [K01997]
- FRZ61_42020: branched-chain amino acid ABC transporter permease [K01997]
- FRZ61_51780: branched-chain amino acid ABC transporter permease [K01997]
- FRZ61_01210: branched-chain amino acid ABC transporter permease [K01998]
- FRZ61_01770: branched-chain amino acid ABC transporter permease [K01998]
- FRZ61_04010: branched-chain amino acid ABC transporter permease [K01998]
- FRZ61_10330: branched-chain amino acid ABC transporter permease [K01998]
- FRZ61_10730: ABC transporter ATP-binding protein [K01998]
- FRZ61_10830: ABC transporter ATP-binding protein [K01998]
- FRZ61_11740: branched-chain amino acid ABC transporter permease [K01998]
- FRZ61_18710: branched-chain amino acid ABC transporter permease [K01998]
- FRZ61_26590: branched-chain amino acid ABC transporter permease [K01998]
- FRZ61_28870: hypothetical protein [K01998]
- FRZ61_33670: branched-chain amino acid ABC transporter permease [K01998]
- FRZ61_33860: branched-chain amino acid ABC transporter permease [K01998]
- FRZ61_34020: branched-chain amino acid ABC transporter permease [K01998]
- FRZ61_41370: ABC transporter ATP-binding protein [K01998]
- FRZ61_42010: amino acid ABC transporter [K01998]
- FRZ61_51770: branched-chain amino acid ABC transporter permease [K01998]
- FRZ61_01750: ABC transporter ATP-binding protein [K01995]
- FRZ61_03980: ABC transporter ATP-binding protein [K01995]
- FRZ61_10320: ABC transporter ATP-binding protein [K01995]
- FRZ61_10740: ABC transporter ATP-binding protein [K01995]
- FRZ61_10810: ABC transporter ATP-binding protein [K01995]
- FRZ61_11770: ABC transporter ATP-binding protein [K01995]
- FRZ61_18700: ABC transporter ATP-binding protein [K01995]
- FRZ61_26580: ABC transporter ATP-binding protein [K01995]
- FRZ61_33660: ABC transporter ATP-binding protein [K01995]
- FRZ61_33890: ABC transporter ATP-binding protein [K01995]
- livG (FRZ61_33980): ABC transporter ATP-binding protein [K01995]
- FRZ61_41390: ABC transporter ATP-binding protein [K01995]
- livG (FRZ61_42000): ABC transporter ATP-binding protein [K01995]
- FRZ61_51760: ABC transporter ATP-binding protein [K01995]
- FRZ61_01230: ABC transporter ATP-binding protein [K01996]
- FRZ61_01800: ABC transporter ATP-binding protein [K01996]
- FRZ61_03990: ABC transporter ATP-binding protein [K01996]
- livF (FRZ61_10310): ABC transporter ATP-binding protein [K01996]
- FRZ61_18690: ABC transporter ATP-binding protein [K01996]
- FRZ61_26570: ABC transporter ATP-binding protein [K01996]
- FRZ61_28890: ABC transporter ATP-binding protein [K01996]
- FRZ61_33650: ABC transporter ATP-binding protein [K01996]
- FRZ61_33880: ABC transporter ATP-binding protein [K01996]
- FRZ61_34000: ABC transporter ATP-binding protein [K01996]
- FRZ61_41990: ABC transporter ATP-binding protein [K01996]
- FRZ61_51750: ABC transporter ATP-binding protein [K01996]
- FRZ61_28970: metal ABC transporter substrate-binding protein [K02073]
- FRZ61_28960: metal ABC transporter permease [K02072]
- metN (FRZ61_28950): methionine import ATP-binding protein MetN [K02071]
- FRZ61_00860: urea ABC transporter substrate-binding protein [K11959]
- FRZ61_41890: urea ABC transporter substrate-binding protein [K11959]
- FRZ61_00850: branched-chain amino acid ABC transporter permease [K11960]
- FRZ61_41900: branched-chain amino acid ABC transporter permease [K11960]
- FRZ61_00840: urea ABC transporter permease subunit UrtC [K11961]
- FRZ61_41910: urea ABC transporter permease subunit UrtC [K11961]
- FRZ61_00830: ABC transporter ATP-binding protein [K11962]
- FRZ61_41920: ABC transporter ATP-binding protein [K11962]
- FRZ61_00820: ABC transporter ATP-binding protein [K11963]
- FRZ61_41930: ABC transporter ATP-binding protein [K11963]
- FRZ61_40110: peptide ABC transporter substrate-binding protein [K15580]
- FRZ61_40120: ABC transporter [K15581]
- FRZ61_40130: peptide ABC transporter permease [K15582]
- FRZ61_40140: ABC transporter ATP-binding protein [K15583]
- FRZ61_40150: ABC transporter ATP-binding protein [K10823]
- FRZ61_11250: ABC transporter substrate-binding protein [K12368]
- dppB (FRZ61_11240): peptide ABC transporter permease [K12369]
- dppC (FRZ61_11230): dipeptide ABC transporter permease DppC [K12370]
- FRZ61_11220: ABC transporter ATP-binding protein [K12371]
- dppF (FRZ61_11210): ABC transporter ATP-binding protein [K12372]
- FRZ61_04600: ABC transporter [K13893]
- FRZ61_04590: microcin C ABC transporter permease YejB [K13894]
- FRZ61_04580: ABC transporter permease [K13895]
- FRZ61_04570: microcin C ABC transporter ATP-binding protein YejF [K13896]
- FRZ61_06740: biotin transporter BioY [K03523]
- rfbD (FRZ61_35620): sugar ABC transporter permease [K09690]
- FRZ61_35630: putative o-antigen/lipopolysaccharide transport ATP-binding protein ABC transporter RfbE [K09691; EC 7.5.2.14]
- FRZ61_22750: LolC/E family lipoprotein releasing system, protein [K09808]
- lolD1 (FRZ61_22740): lipoprotein-releasing system ATP-binding protein LolD 1 [K09810; EC 7.6.2.-]
- FRZ61_48840: hypothetical protein [K02196]
- FRZ61_48830: cytochrome C biogenesis protein CcmC [K02195]
- FRZ61_48820: heme exporter protein B [K02194]
- ccmA (FRZ61_48810): cytochrome c biogenesis ATP-binding export protein CcmA [K02193; EC 7.6.2.5]
- FRZ61_23510: hypothetical protein [K07091]
- FRZ61_30810: LPS export ABC transporter permease LptF [K07091]
- FRZ61_23520: hypothetical protein [K11720]
- FRZ61_30820: LPS export ABC transporter permease LptG [K11720]
- FRZ61_02190: ABC transporter ATP-binding protein [K06861; EC 7.5.2.5]
- FRZ61_44430: cell division protein [K09811]
- FRZ61_44420: cell division ATP-binding protein FtsE [K09812]
- FRZ61_07480: ABC transporter permease [K11085; EC 7.5.2.6]
- FRZ61_42780: ABC transporter ATP-binding protein [K24821]
- FRZ61_38960: ABC transporter ATP-binding protein/permease [K18893]
- FRZ61_20160: ABC transporter [K12541]
- FRZ61_33120: hypothetical protein [K12541]
- FRZ61_33130: toxin ABC transporter [K12541]
- macB (FRZ61_04150): macrolide export ATP-binding/permease protein MacB [K05685; EC 7.6.2.-]
- macB (FRZ61_15360): macrolide export ATP-binding/permease protein MacB [K05685; EC 7.6.2.-]
- FRZ61_41640: ATP-binding protein [K02471]

[Compounds on the reference map, across all species]
Orthophosphate; L-Glutamate; D-Glucose; Heme; Manganese; Glycine; Zinc cation; L-Alanine; L-Lysine; L-Aspartate; Glutathione; Sulfate; L-Arginine; L-Glutamine; L-Serine; Copper; L-Ornithine; L-Phenylalanine; Urea; Nitrite; Sucrose; sn-Glycerol 3-phosphate; D-Fructose; Oligopeptide; Dipeptide; Choline; Glycerol; Biotin; D-Ribose; L-Leucine; Putrescine; L-Histidine; myo-Inositol; N-Acetyl-D-glucosamine; L-Proline; L-Amino acid; D-Mannose; Cobalt ion; D-Xylose; L-Valine; Cellobiose; L-Threonine; Maltose; Adenosine; Lactose; Nitrate; Taurine; Riboflavin; L-Arabinose; HCO3-; Nickel; Inosine; Uridine; Spermidine; Thiosulfate; Deoxyguanosine; D-Galacturonate; Lipopolysaccharide; Thiamine; Xylitol; Guanosine; Mannitol; L-Isoleucine; 5-Aminolevulinate; Pectate; Cytidine; Carnitine; L-Cystine; Raffinose; Erythritol; Deoxyuridine; Deoxyadenosine; Betaine; D-Sorbitol; D-Methionine; Phospholipid; Deoxycytidine; Choline sulfate; Cyclomaltodextrin; alpha,alpha-Trehalose; Orthophosphoric monoester; Hydroxyproline; Inositol 1-phosphate; 4-Trimethylammoniobutanoate; 4-Amino-5-hydroxymethyl-2-methylpyrimidine; Sodium cation; Cyanate; D-Allose; Phthalate; Xylobiose; Bacitracin; Chitobiose; Nopaline; D-Rhamnose; Xanthosine; Lipoprotein; Maltotriose; Maltodextrin; Oleandomycin; Isomaltotriose; Digalacturonate; 2-Aminoethylphosphonate; Galactose oligosaccharide; Methyl beta-D-galactoside; (E)-4-(Trimethylammonio)but-2-enoate; Octopine; Ciprofloxacin; Melibiose; Deoxyinosine; Vitamin B12; Fe(III)hydroxamate; Fe(III)dicitrate; Fe-enterobactin; Molybdate; Norfloxacin; Capsular polysaccharide; Lipo-oligosaccharide; Teichoic acid; Hemine; Sparfloxacin; Moxifloxacin; Polymyxin B; Colistin sulfate; Fe2+; Fe3+; Alkanesulfonate; Coelichelin; AI-2; Mannopine; Nickel(2+); N-Formyl-4-amino-5-aminomethyl-2-methylpyrimidine; alpha-1,5-L-Arabinobiose; alpha-1,5-L-Arabinotriose; alpha-1,5-L-Arabinotetraose; Aldotetraouronic acid; Tungstate; D-Galactofuranose; S-Methyl-L-cysteine; Maltotetraose

Name of this pathway: ABC transporters - Hypericibacter adhaerens
KEGG pathway hadh02010
Class: Environmental Information Processing > Membrane transport

The ATP-binding cassette (ABC) transporters form one of the largest known protein families, and are widespread in bacteria, archaea, and eukaryotes. They couple ATP hydrolysis to active transport of a wide variety of substrates such as ions, sugars, lipids, sterols, peptides, proteins, and drugs. The structure of a prokaryotic ABC transporter usually consists of three components; typically two integral membrane proteins each having six transmembrane segments, two peripheral proteins that bind and hydrolyze ATP, and a periplasmic (or lipoprotein) substrate-binding protein. Many of the genes for the three components form operons as in fact observed in many bacterial and archaeal genomes. On the other hand, in a typical eukaryotic ABC transporter, the membrane spanning protein and the ATP-binding protein are fused, forming a multi-domain protein with the membrane-spanning domain (MSD) and the nucleotide-binding domain (NBD).
